Lysine biosynthesis in Sinimarinibacterium NLF-5-8

Genome GCF_010092425.1 (Gammaproteobacteria); 8 of 12 orthologous groups present.

- MetL1, Aspartate kinase (COG0527; EC 2.7.2.4): GT972_RS08040 (WP_162078135.1, 410 aa)
  L-aspartate + ATP = 4-phospho-L-aspartate + ADP
- Asd, Aspartate-semialdehyde dehydrogenase (COG0136; EC 1.2.1.11): GT972_RS05080 (WP_202922552.1, 370 aa), GT972_RS05890 (WP_162077771.1, 338 aa)
  L-aspartate 4-semialdehyde + phosphate + NADP(+) = 4-phospho-L-aspartate + NADPH + H(+)
- DapA, 4-hydroxy-tetrahydrodipicolinate synthase (COG0329; EC 4.3.3.7): GT972_RS04325 (WP_162077502.1, 293 aa)
  L-aspartate 4-semialdehyde + pyruvate = (2S,4S)-4-hydroxy-2,3,4,5-tetrahydrodipicolinate + H2O + H(+)
- DapB, 4-hydroxy-tetrahydrodipicolinate reductase (COG0289; EC 1.17.1.8): GT972_RS04715 (WP_162077571.1, 269 aa)
  (1) (S)-2,3,4,5-tetrahydrodipicolinate + NAD(+) + H2O = (2S,4S)-4-hydroxy-2,3,4,5-tetrahydrodipicolinate + NADH + H(+). (2) (S)-2,3,4,5-tetrahydrodipicolinate + NADP(+) + H2O = (2S,4S)-4-hydroxy-2,3,4,5-tetrahydrodipicolinate + NADPH + H(+)
- DapF, Diaminopimelate epimerase (COG0253; EC 5.1.1.7): GT972_RS04740 (WP_238388386.1, 281 aa)
  (2S,6S)-2,6-diaminopimelate = meso-2,6-diaminopimelate
- LysA, Diaminopimelate decarboxylase (COG0019; EC 4.1.1.20): GT972_RS04750 (WP_162077578.1, 419 aa), GT972_RS10755 (WP_162078598.1, 415 aa)
  meso-2,6-diaminopimelate + H(+) = L-lysine + CO2
- LysX, LysW-2-aminoadipate ligase (COG0189; EC 6.3.2.43): GT972_RS04580 (WP_238388336.1, 321 aa), GT972_RS10745 (WP_162078596.1, 333 aa), GT972_RS12410 (WP_162078895.1, 485 aa)
  [amino-group carrier protein]-C-terminal-L-glutamate + L-2-aminoadipate + ATP = [amino-group carrier protein]-C-terminal-N-(1,4-dicarboxybutan-1-yl)-L-glutamine + ADP + phosphate + H(+)
- Lys2b, 2-aminoadipate reductase (COG3320; EC 1.2.1.31): GT972_RS11865 (WP_162078799.1, 660 aa)
  (1) (S)-2-amino-6-oxohexanoate + NADP(+) + H2O = L-2-aminoadipate + NADPH + 2 H(+). (2) (S)-2-amino-6-oxohexanoate + NAD(+) + H2O = L-2-aminoadipate + NADH + 2 H(+)
Not found in this genome: DapD (COG2171), AbgB (COG1473), ARO8 (COG1167), Saccharopine reductase (COG1748)
